Polyketide sugar unit biosynthesis - Dokdonia donghaensis
KEGG pathway ddo00523
Organism: Dokdonia donghaensis (Prokaryotes > Bacteria > Bacteroidota > Dokdonia)
Genes are placed on KEGG's reference pathway by orthology. The organism may not use every step.
Class: Metabolism > Metabolism of terpenoids and polyketides

## dTDP-L-Rha biosynthesis, Glc-1P => dTDP-L-Rha (module M00793, complete in this genome)
1) D-Glucose 1-phosphate => dTDP-glucose. dTTP + D-Glucose 1-phosphate <=> Diphosphate + dTDP-glucose (R02328, EC 2.7.7.24). Catalysed by glucose-1-phosphate thymidylyltransferase: glmU (I597_0685), rmlA2 (I597_2194).
2) dTDP-glucose => dTDP-4-oxo-6-deoxy-D-glucose. dTDP-glucose <=> dTDP-4-oxo-6-deoxy-D-glucose + H2O (R06513, EC 4.2.1.46). Catalysed by dTDP-glucose 4,6-dehydratase: I597_0650, rfbB (I597_2195).
3) dTDP-4-oxo-6-deoxy-D-glucose <=> dTDP-4-dehydro-beta-L-rhamnose (R06514, EC 5.1.3.13). Catalysed by dTDP-4-dehydrorhamnose 3,5-epimerase: rmlC (I597_2193).
4) dTDP-4-dehydro-beta-L-rhamnose => dTDP-L-rhamnose. dTDP-L-rhamnose + NADP+ <=> dTDP-4-dehydro-beta-L-rhamnose + NADPH + H+ (R02777, EC 1.1.1.133). Catalysed by dTDP-4-dehydrorhamnose reductase: rmlD (I597_2192).

## Modules complete in this genome
* dTDP-L-Rha biosynthesis, Glc-1P => dTDP-L-Rha (M00793)
